Organism: Zostera marina
Source: MapMan bin assignment (PLAZA 5.0)

Genes assigned to this bin (1):
- Zosma06g25170

MapMan bin: External stimuli response > pathogen > defense mechanisms > systemic acquired resistance (SAR) > regulatory protein (SNI1)
Identifier: 26.9.3.1.3
Parent bin: External stimuli response > pathogen > defense mechanisms > systemic acquired resistance (SAR)
